# Glycerophospholipid metabolism - Oceanithermus profundus
KEGG pathway opr00564
Organism: Oceanithermus profundus (Prokaryotes > Bacteria > Deinococcota > Oceanithermus)
Projected from a reference pathway through KEGG orthologs, so not all of it need apply to this organism.
Class: Metabolism > Lipid metabolism

[Reactions]
* Phosphatidate => CDP-diacylglycerol. CTP + Phosphatidate <=> Diphosphate + CDP-diacylglycerol (R01799, EC 2.7.7.41). Catalysed by phosphatidate cytidylyltransferase: Ocepr_1091.
* 1,2-Diacyl-sn-glycerol => Phosphatidate. ATP + 1,2-Diacyl-sn-glycerol <=> ADP + Phosphatidate (R02240, EC 2.7.1.107). Catalysed by diacylglycerol kinase (ATP): Ocepr_1197.
* sn-Glycero-3-phosphocholine => sn-Glycerol 3-phosphate + Choline. sn-Glycero-3-phosphocholine + H2O <=> Choline + sn-Glycerol 3-phosphate (R01030, EC 3.1.4.46). Catalysed by glycerophosphoryl diester phosphodiesterase: Ocepr_0421, Ocepr_0425, Ocepr_1983.
* sn-Glycerol 3-phosphate <=> Glycerone phosphate. sn-Glycerol 3-phosphate + NAD+ <=> Glycerone phosphate + NADH + H+ (R00842, EC 1.1.1.94). Catalysed by glycerol-3-phosphate dehydrogenase (NAD(P)+): Ocepr_1426.
* 1-Acyl-sn-glycerol 3-phosphate => Phosphatidate. Phosphatidate + CoA <=> 1-Acyl-sn-glycerol 3-phosphate + Acyl-CoA (R02241, EC 2.3.1.51). Catalysed by 1-acyl-sn-glycerol-3-phosphate acyltransferase: Ocepr_0569.
* sn-Glycerol 3-phosphate <=> Glycerone phosphate. sn-Glycerol 3-phosphate + NADP+ <=> Glycerone phosphate + NADPH + H+ (R00844, EC 1.1.1.94). Catalysed by glycerol-3-phosphate dehydrogenase (NAD(P)+): Ocepr_1426.
* sn-Glycerol 3-phosphate <=> Glycerone phosphate. sn-Glycerol 3-phosphate + FAD <=> Glycerone phosphate + FADH2 (R00848, EC 1.1.5.3). Catalysed by glycerol-3-phosphate dehydrogenase: Ocepr_1805.
* sn-Glycerol 3-phosphate => 1-Acyl-sn-glycerol 3-phosphate. Acyl phosphate + sn-Glycerol 3-phosphate <=> 1-Acyl-sn-glycerol 3-phosphate + Orthophosphate (R12241, EC 2.3.1.275). Catalysed by acyl phosphate:glycerol-3-phosphate acyltransferase: Ocepr_0731, Ocepr_0753, Ocepr_1525.
* sn-Glycero-3-phosphoethanolamine => Ethanolamine + sn-Glycerol 3-phosphate. sn-Glycero-3-phosphoethanolamine + H2O <=> Ethanolamine + sn-Glycerol 3-phosphate (R01470, EC 3.1.4.46). Catalysed by glycerophosphoryl diester phosphodiesterase: Ocepr_0421, Ocepr_0425, Ocepr_1983.
